Organism: Crassostrea virginica. Proteins placed by automatic annotation (unreviewed entries).

Member: fructose-bisphosphatase (EC 3.1.3.11). Genes: LOC111130977 (A0A8B8E2Q0)
  beta-D-fructose 1,6-bisphosphate + H2O = beta-D-fructose 6-phosphate + phosphate [RHEA:11064]
Member: triose-phosphate isomerase (EC 5.3.1.1). Genes: LOC111132917 (A0A8B8EAM7)
  D-glyceraldehyde 3-phosphate = dihydroxyacetone phosphate [RHEA:18585]
Member: pyruvate carboxylase (EC 6.4.1.1). Genes: LOC111128687 (A0A8B8DQQ8), LOC111128990 (A0A8B8DS81)
  hydrogencarbonate + pyruvate + ATP = oxaloacetate + ADP + phosphate + H(+) [RHEA:20844]
Other members. Genes: LOC111101224 (A0A8B8ACY8), LOC111102836 (A0A8B8AIT1)

Pathway: gluconeogenesis (carbohydrate biosynthesis) in Crassostrea virginica.
